Organism: Tolumonas osonensis. Proteins placed by automatic annotation (unreviewed entries).

Member: phosphatidylglycerol--prolipoprotein diacylglyceryl transferase (EC 2.5.1.145). Genes: lgt (HNR75_002707, A0A841GC75)
  L-cysteinyl-[prolipoprotein] + a 1,2-diacyl-sn-glycero-3-phospho-(1'-sn-glycerol) = an S-1,2-diacyl-sn-glyceryl-L-cysteinyl-[prolipoprotein] + sn-glycerol 1-phosphate + H(+) [RHEA:56712]

Pathway: lipoprotein biosynthesis (diacylglyceryl transfer) (protein modification) in Tolumonas osonensis.
